One subsystem of EMBL GEMs Bacillus horikoshii 20a, a genome-scale metabolic model of Bacillus horikoshii 20a: 18 reactions and 21 genes.
The model file names no subsystems; reactions are grouped by the subsystem or pathway that their identifiers have in BiGG, VMH, KEGG or MetaCyc, so a group may be only a fragment of its pathway.

1. Aspartate carbamoyltransferase, EC 2.1.3.2
   L-Aspartate + Carbamoyl phosphate => N-Carbamoyl-L-aspartate + H+ + Phosphate  (cytosol)
   Genes: B4U37_RS09620 [WP_088018061_1]

2. Dihydroorotase, EC 3.5.2.3
   (S)-Dihydroorotate + H2O <=> N-Carbamoyl-L-aspartate + H+  (cytosol)
   Genes: B4U37_RS09625 [WP_010193089_1] or B4U37_RS05165 [WP_088017386_1]

3. CTP synthase (glutamine), EC 6.3.4.2
   ATP + L-Glutamine + H2O + UTP => ADP + CTP + L-Glutamate + 2 H+ + Phosphate  (cytosol)
   Genes: B4U37_RS20565 [WP_088019768_1]

4. Dihydoorotic acid dehydrogenase  irreversible, EC 1.3.99.11
   (S)-Dihydroorotate + O2 => Hydrogen peroxide + Orotate  (cytosol)
   Genes: B4U37_RS09640 [WP_088018063_1] and B4U37_RS09645 [WP_088018064_1]

5. Orotate phosphoribosyltransferase, EC 2.4.2.10
   Orotidine 5'-phosphate + Diphosphate <=> Orotate + 5-Phospho-alpha-D-ribose 1-diphosphate  (cytosol)
   Genes: pyrE [WP_088020230_1]

6. Glutamine phosphoribosyldiphosphate amidotransferase, EC 2.4.2.14
   L-Glutamine + H2O + 5-Phospho-alpha-D-ribose 1-diphosphate => L-Glutamate + Diphosphate + 5-Phospho-beta-D-ribosylamine  (cytosol)
   Genes: purF [WP_029326287_1]

7. Phosphoribosylglycinamide synthase, EC 6.3.4.13
   ATP + Glycine + 5-Phospho-beta-D-ribosylamine <=> ADP + N1-(5-Phospho-D-ribosyl)glycinamide + H+ + Phosphate  (cytosol)
   Genes: purD [WP_088016893_1]

8. Phosphoribosylglycinamide formyltransferase, EC 2.1.2.2
   10-Formyltetrahydrofolate + N1-(5-Phospho-D-ribosyl)glycinamide <=> N2-Formyl-N1-(5-phospho-D-ribosyl)glycinamide + H+ + 5,6,7,8-Tetrahydrofolate  (cytosol)
   Genes: purN [WP_088016891_1]

9. Phosphoribosylaminoimidazolecarboxamide formyltransferase, EC 2.1.2.3
   10-Formyltetrahydrofolate + 5-Amino-1-(5-Phospho-D-ribosyl)imidazole-4-carboxamide <=> 5-Formamido-1-(5-phospho-D-ribosyl)imidazole-4-carboxamide + 5,6,7,8-Tetrahydrofolate  (cytosol)
   Genes: purH [WP_088016892_1]

10. Orotidine-5'-phosphate decarboxylase, EC 4.1.1.23
   H+ + Orotidine 5'-phosphate => CO2 + UMP  (cytosol)
   Genes: pyrF [WP_088018065_1]

11. Phosphoribosylaminoimidazolesuccinocarboxamide synthase, EC 6.3.2.6
   5-amino-1-(5-phospho-D-ribosyl)imidazole-4-carboxylate + L-Aspartate + ATP => (S)-2-[5-Amino-1-(5-phospho-D-ribosyl)imidazole-4-carboxamido]succinate + ADP + H+ + Phosphate  (cytosol)
   Genes: purC [WP_088016887_1]

12. Adenylosuccinate lyase, EC 4.3.2.2
   (S)-2-[5-Amino-1-(5-phospho-D-ribosyl)imidazole-4-carboxamido]succinate <=> 5-Amino-1-(5-Phospho-D-ribosyl)imidazole-4-carboxamide + Fumarate  (cytosol)
   Genes: purB [WP_010191810_1]

13. Adenylsuccinate lyase, EC 4.3.2.2
   N6-(1,2-Dicarboxyethyl)-AMP <=> AMP + Fumarate  (cytosol)
   Genes: purB [WP_010191810_1]

14. Adenylosuccinate synthase, EC 6.3.4.4
   L-Aspartate + GTP + IMP => N6-(1,2-Dicarboxyethyl)-AMP + GDP + 2 H+ + Phosphate  (cytosol)
   Genes: B4U37_RS21505 [WP_088020040_1]

15. Guanylate kinase  GMPdATP, EC 2.7.4.8
   DATP + GMP <=> DADP + GDP  (cytosol)
   Genes: gmk [WP_010193108_1]

16. GMP reductase, EC 1.7.1.7
   GMP + 2 H+ + Nicotinamide adenine dinucleotide phosphate - reduced => IMP + Nicotinamide adenine dinucleotide phosphate + Ammonium  (cytosol)
   Genes: guaC [WP_088016861_1]

17. IMP dehydrogenase, EC 1.1.1.205
   H2O + IMP + Nicotinamide adenine dinucleotide => H+ + Nicotinamide adenine dinucleotide - reduced + Xanthosine 5'-phosphate  (cytosol)
   Genes: guaB [WP_088016614_1] or B4U37_RS08505 [WP_088017879_1] or B4U37_RS09305 [WP_088018017_1]

18. GMP synthase, EC 6.3.5.2
   ATP + L-Glutamine + H2O + Xanthosine 5'-phosphate => AMP + L-Glutamate + GMP + 2 H+ + Diphosphate  (cytosol)
   Genes: guaA [WP_088020095_1]

Subsystem: Purine and Pyrimidine Biosynthesis